Cell cycle organisation > mitosis and meiosis > meiotic recombination > meiotic crossover > RTR Holliday junction dissolution complex
Carpinus fangiana, MapMan bin assignment (PLAZA 5.0)

Identifier: 13.3.5.5.3
Parent bin: Cell cycle organisation > mitosis and meiosis > meiotic recombination > meiotic crossover
Child terms with annotated genes: Cell cycle organisation > mitosis and meiosis > meiotic recombination > meiotic crossover > RTR Holliday junction dissolution complex > topoisomerase component TOP3-alpha (1); Cell cycle organisation > mitosis and meiosis > meiotic recombination > meiotic crossover > RTR Holliday junction dissolution complex > non-catalytic component RMI1 (1); Cell cycle organisation > mitosis and meiosis > meiotic recombination > meiotic crossover > RTR Holliday junction dissolution complex > non-catalytic accessory component RMI2 (2)

Cell cycle organisation > mitosis and meiosis > meiotic recombination > meiotic crossover > RTR Holliday junction dissolution complex > topoisomerase component TOP3-alpha (1):
Cfa002178

Cell cycle organisation > mitosis and meiosis > meiotic recombination > meiotic crossover > RTR Holliday junction dissolution complex > non-catalytic component RMI1 (1):
Cfa018765

Cell cycle organisation > mitosis and meiosis > meiotic recombination > meiotic crossover > RTR Holliday junction dissolution complex > non-catalytic accessory component RMI2 (2):
- Cfa010203
- Cfa020420
